Pathway: Quorum sensing - Acidilutibacter cellobiosedens
KEGG pathway spoa02024
Organism: Acidilutibacter cellobiosedens (Prokaryotes > Bacteria > other Bacillota > Acidilutibacter)
Genes are placed on KEGG's reference pathway by orthology. The organism may not use every step.
Class: Cellular Processes > Cellular community - prokaryotes

## Interactions and regulation (reference wiring, genes placed by orthology)
Key: -> activation, -| inhibition, => induced expression, =| repressed expression, --- binding, -+- dissociation, ..> indirect effect, -/- lost interaction, ... state change.
EQM13_07485 [nisK] -> EQM13_07480 [nisR] (phosphorylation)
EQM13_07480 [nisR] => EQM13_12765 [nisT]; EQM13_07485 [nisK]; EQM13_07480 [nisR]; EQM13_07465 [nisF]; EQM13_07470 [nisE]; EQM13_07475 [nisG]

## Genes
EQM13_08935: RNA chaperone Hfq [K03666]
EQM13_17255: response regulator transcription factor [K07667]
EQM13_10120: hypothetical protein [K01999]
EQM13_14625: ABC transporter substrate-binding protein [K01999]
EQM13_13420: ABC transporter substrate-binding protein [K01999]
EQM13_02970: ABC transporter substrate-binding protein [K01999]
EQM13_10115: branched-chain amino acid ABC transporter permease [K01997]
EQM13_14620: branched-chain amino acid ABC transporter permease [K01997]
EQM13_13415: branched-chain amino acid ABC transporter permease [K01997]
EQM13_02975: branched-chain amino acid ABC transporter permease [K01997]
EQM13_13410: branched-chain amino acid ABC transporter permease [K01998]
EQM13_10110: branched-chain amino acid ABC transporter permease [K01998]
EQM13_14615: branched-chain amino acid ABC transporter permease [K01998]
EQM13_02980: branched-chain amino acid ABC transporter permease [K01998]
EQM13_10105: ABC transporter ATP-binding protein [K01995]
EQM13_14610: ABC transporter ATP-binding protein [K01995]
EQM13_13405: ABC transporter ATP-binding protein [K01995]
EQM13_02985: ABC transporter ATP-binding protein [K01995]
EQM13_13400: ABC transporter ATP-binding protein [K01996]
EQM13_10100: ABC transporter ATP-binding protein [K01996]
EQM13_14605: ABC transporter ATP-binding protein [K01996]
EQM13_02990: ABC transporter ATP-binding protein [K01996]
EQM13_02385: DMT family transporter [K09936]
EQM13_07280: hypothetical protein [K07813]
EQM13_01670: peptide ABC transporter substrate-binding protein [K15580]
EQM13_06260: peptide ABC transporter substrate-binding protein [K15580]
EQM13_04170: peptide ABC transporter substrate-binding protein [K15580]
EQM13_04175: peptide ABC transporter substrate-binding protein [K15580]
EQM13_16585: peptide ABC transporter substrate-binding protein [K15580]
EQM13_01675: ABC transporter permease [K15581]
EQM13_06265: ABC transporter permease [K15581]
EQM13_04150: ABC transporter permease [K15581]
EQM13_16575: ABC transporter permease [K15581]
EQM13_01680: ABC transporter permease [K15582]
EQM13_06270: ABC transporter permease [K15582]
EQM13_04155: ABC transporter permease [K15582]
EQM13_16570: ABC transporter permease [K15582]
EQM13_01685: ABC transporter ATP-binding protein [K15583]
EQM13_06275: ABC transporter ATP-binding protein [K15583]
EQM13_04160: ABC transporter ATP-binding protein [K15583]
EQM13_16565: ABC transporter ATP-binding protein [K15583]
EQM13_01690: ABC transporter ATP-binding protein [K10823]
EQM13_06280: ATP-binding cassette domain-containing protein [K10823]
EQM13_04165: ATP-binding cassette domain-containing protein [K10823]
EQM13_16560: ABC transporter ATP-binding protein [K10823]
EQM13_09210: ABC transporter substrate-binding protein [K02035]
EQM13_13535: peptide ABC transporter [K02035]
EQM13_17720: ABC transporter substrate-binding protein [K02035]
EQM13_11890: peptide ABC transporter substrate-binding protein [K02035]
EQM13_01890: ABC transporter substrate-binding protein [K02035]
EQM13_09205: ABC transporter permease [K02033]
EQM13_13530: ABC transporter permease [K02033]
EQM13_17745: ABC transporter permease [K02033]
EQM13_01895: ABC transporter permease [K02033]
EQM13_09200: ABC transporter permease [K02034]
EQM13_13525: ABC transporter permease [K02034]
EQM13_17740: ABC transporter permease [K02034]
EQM13_01900: ABC transporter permease [K02034]
EQM13_03445: ABC transporter ATP-binding protein [K02031]
EQM13_09195: ABC transporter ATP-binding protein [K02031]
EQM13_13520: ABC transporter ATP-binding protein [K02031]
EQM13_17755: ABC transporter ATP-binding protein [K02031]
EQM13_01905: ABC transporter ATP-binding protein [K02031]
EQM13_01910: dipeptide ABC transporter ATP-binding protein [K02032]
EQM13_13515: ATP-binding cassette domain-containing protein [K02032]
EQM13_17750: dipeptide ABC transporter ATP-binding protein [K02032]
EQM13_18055: YidC/Oxa1 family membrane protein insertase [K03217]
secE (EQM13_14475): preprotein translocase subunit SecE [K03073]
secG (EQM13_12960): preprotein translocase subunit SecG [K03075]
secY (EQM13_14305): preprotein translocase subunit SecY [K03076]
yajC (EQM13_07265): preprotein translocase subunit YajC [K03210]
secA (EQM13_03755): preprotein translocase subunit SecA [K03070; EC 7.4.2.8]
ftsY (EQM13_08290): signal recognition particle-docking protein FtsY [K03110]
EQM13_08305: signal recognition particle protein [K03106; EC 3.6.5.4]
EQM13_12335: response regulator transcription factor [K07692]
spo0A (EQM13_09170): sporulation transcription factor Spo0A [K07699]
EQM13_12765: ABC transporter ATP-binding protein [K20485]
EQM13_07485: HAMP domain-containing histidine kinase [K20487; EC 2.7.13.3]
EQM13_07480: response regulator transcription factor [K20488]
EQM13_07465: lantibiotic protection ABC transporter ATP-binding protein [K20490]
EQM13_07470: lantibiotic immunity ABC transporter MutE/EpiE family permease subunit [K20491]
EQM13_07475: lantibiotic immunity ABC transporter MutG family permease subunit [K20492]
